IMP biosynthesis via de novo pathway in Ursus americanus

Class: Purine metabolism. Proteins placed by automatic annotation (unreviewed entries).

Sub-pathway: 5-amino-1-(5-phospho-D-ribosyl)imidazole from N(2)-formyl-N(1)-(5-phospho-D-ribosyl)glycinamide
Step 2 of 2: phosphoribosylformylglycinamidine cyclo-ligase (EC 6.3.3.1); phosphoribosylamine--glycine ligase (EC 6.3.4.13); phosphoribosylglycinamide formyltransferase 1 (EC 2.1.2.2). Genes: GART (A0A452RIW0)
  2-formamido-N(1)-(5-O-phospho-beta-D-ribosyl)acetamidine + ATP = 5-amino-1-(5-phospho-beta-D-ribosyl)imidazole + ADP + phosphate + H(+) [RHEA:23032]
  5-phospho-beta-D-ribosylamine + glycine + ATP = N(1)-(5-phospho-beta-D-ribosyl)glycinamide + ADP + phosphate + H(+) [RHEA:17453]
  N(1)-(5-phospho-beta-D-ribosyl)glycinamide + (6R)-10-formyltetrahydrofolate = N(2)-formyl-N(1)-(5-phospho-beta-D-ribosyl)glycinamide + (6S)-5,6,7,8-tetrahydrofolate + H(+) [RHEA:15053]

Sub-pathway: 5-amino-1-(5-phospho-D-ribosyl)imidazole-4-carboxamide from 5-amino-1-(5-phospho-D-ribosyl)imidazole-4-carboxylate
Step 1 of 2: phosphoribosylaminoimidazolesuccinocarboxamide synthase (EC 6.3.2.6); phosphoribosylaminoimidazole carboxylase (EC 4.1.1.21). Genes: PAICS (A0A452SVX7)
  5-amino-1-(5-phospho-D-ribosyl)imidazole-4-carboxylate + L-aspartate + ATP = (2S)-2-[5-amino-1-(5-phospho-beta-D-ribosyl)imidazole-4-carboxamido]succinate + ADP + phosphate + 2 H(+) [RHEA:22628]
  5-amino-1-(5-phospho-D-ribosyl)imidazole-4-carboxylate + H(+) = 5-amino-1-(5-phospho-beta-D-ribosyl)imidazole + CO2 [RHEA:10792]
Step 2 of 2: adenylosuccinate lyase (EC 4.3.2.2). Genes: ADSL (A0A452QR69)
  N(6)-(1,2-dicarboxyethyl)-AMP = fumarate + AMP [RHEA:16853]
  (2S)-2-[5-amino-1-(5-phospho-beta-D-ribosyl)imidazole-4-carboxamido]succinate = 5-amino-1-(5-phospho-beta-D-ribosyl)imidazole-4-carboxamide + fumarate [RHEA:23920]
Step 2 of 2: adenylosuccinate lyase (EC 4.3.2.2). Genes: ADSL (A0A452QRK4)
  (2S)-2-[5-amino-1-(5-phospho-beta-D-ribosyl)imidazole-4-carboxamido]succinate = 5-amino-1-(5-phospho-beta-D-ribosyl)imidazole-4-carboxamide + fumarate [RHEA:23920]
  N(6)-(1,2-dicarboxyethyl)-AMP = fumarate + AMP [RHEA:16853]

Sub-pathway: IMP from 5-formamido-1-(5-phospho-D-ribosyl)imidazole-4-carboxamide
Step 1 of 1: IMP cyclohydrolase (EC 3.5.4.10); phosphoribosylaminoimidazolecarboxamide formyltransferase (EC 2.1.2.3). Genes: ATIC (A0A452SIR3)
  IMP + H2O = 5-formamido-1-(5-phospho-D-ribosyl)imidazole-4-carboxamide [RHEA:18445]
  (6R)-10-formyltetrahydrofolate + 5-amino-1-(5-phospho-beta-D-ribosyl)imidazole-4-carboxamide = 5-formamido-1-(5-phospho-D-ribosyl)imidazole-4-carboxamide + (6S)-5,6,7,8-tetrahydrofolate [RHEA:22192]
  10-formyldihydrofolate + 5-amino-1-(5-phospho-beta-D-ribosyl)imidazole-4-carboxamide = 5-formamido-1-(5-phospho-D-ribosyl)imidazole-4-carboxamide + 7,8-dihydrofolate [RHEA:59144]

Sub-pathway: N(1)-(5-phospho-D-ribosyl)glycinamide from 5-phospho-alpha-D-ribose 1-diphosphate
Step 1 of 2: amidophosphoribosyltransferase (EC 2.4.2.14). Genes: PPAT (A0A452SVU1)
  5-phospho-beta-D-ribosylamine + L-glutamate + diphosphate = 5-phospho-alpha-D-ribose 1-diphosphate + L-glutamine + H2O [RHEA:14905]

Not placed at a step:
Other members. Genes: PFAS (A0A452QKJ2), PAICS (A0A452SVB2)
